N-acetylmuramate degradation in Photorhabdus temperata J3

Class: Amino-sugar metabolism. Proteins placed by automatic annotation (unreviewed entries).

Member: N-acetylmuramic acid 6-phosphate etherase (EC 4.2.1.126). Genes: murQ (O185_06910, U7R0D0)
  N-acetyl-D-muramate 6-phosphate + H2O = N-acetyl-D-glucosamine 6-phosphate + (R)-lactate [RHEA:26410]
